Organism: Nannochloropsis salina CCMP1776. Proteins placed by automatic annotation (unreviewed entries).

Sub-pathway: 2-oxobutanoate from L-threonine
Step 1 of 1: threonine ammonia-lyase (EC 4.3.1.19). Genes: NSK_001545 (A0A4D9DB03)
  L-threonine = 2-oxobutanoate + NH4(+) [RHEA:22108]

Sub-pathway: L-isoleucine from 2-oxobutanoate
Step 3 of 4: dihydroxy-acid dehydratase (EC 4.2.1.9). Genes: NSK_002896 (A0A4D9D3U8)
  (2R,3R)-2,3-dihydroxy-3-methylpentanoate = (S)-3-methyl-2-oxopentanoate + H2O [RHEA:27694]
  (2R)-2,3-dihydroxy-3-methylbutanoate = 3-methyl-2-oxobutanoate + H2O [RHEA:24809]

Not placed at a step:
Other members. Genes: NSK_008543 (A0A4D9CQT5)

Pathway: L-isoleucine biosynthesis (amino-acid biosynthesis) in Nannochloropsis salina CCMP1776.
